Organism: Amblyomma maculatum. Proteins placed by automatic annotation (unreviewed entries).

Sub-pathway: acetoacetate and fumarate from L-phenylalanine
Step 1 of 6: phenylalanine 4-monooxygenase (EC 1.14.16.1). Genes: G3MQ02
  (6R)-L-erythro-5,6,7,8-tetrahydrobiopterin + L-phenylalanine + O2 = (4aS,6R)-4a-hydroxy-L-erythro-5,6,7,8-tetrahydrobiopterin + L-tyrosine [RHEA:20273]
Step 5 of 6: maleylacetoacetate isomerase (EC 5.2.1.2). Genes: G3MFI0, G3MHF9, G3MJE8
  4-maleylacetoacetate = 4-fumarylacetoacetate [RHEA:14817]
Step 5 of 6: maleylacetoacetate isomerase (EC 5.2.1.2); glutathione transferase (EC 2.5.1.18). Genes: G3MM10, G3MMK5
  4-maleylacetoacetate = 4-fumarylacetoacetate [RHEA:14817]
  RX + glutathione = an S-substituted glutathione + a halide anion + H(+) [RHEA:16437]

Not placed at a step:
Other members. Genes: G3MG64

Pathway: L-phenylalanine degradation (amino-acid degradation) in Amblyomma maculatum.
